Carbohydrate-active enzymes of one genome, by CAZy family (locus or protein name [GenBank protein]).
Glycoside Hydrolases (GH) in 11 proteins; GlycosylTransferases (GT) in 21 proteins; Carbohydrate Esterases (CE) in 1 proteins; Carbohydrate-Binding Modules (CBM) in 5 proteins

GH3 (1): MST16_02555 (NagZ) [UUS58108.1]
GH23 (4): MST16_14220 [UUS57181.1]; MST16_07200 [UUS58922.1]; MST16_04875 [UUS58514.1]; MST16_04860 [UUS58511.1]
GH23+CBM50+CBM50+CBM50+CBM50+CBM50+CBM50+CBM50+CBM50 (1): MST16_11710 [UUS56737.1]
GH25 (1): MST16_15775 [UUS57455.1]
GH103 (2): MST16_16795 [UUS57634.1]; MST16_05545 (MltB) [UUS58637.1]
GHnc (2): MST16_05410 (MltG) [UUS58613.1]; MST16_05540 [UUS58636.1]
GT2 (3): MST16_10575 [UUS56542.1]; MST16_13610 [UUS57071.1]; MST16_16380 [UUS57560.1]
GT4 (9): MST16_13635 [UUS57076.1]; MST16_16465 [UUS57577.1]; MST16_16375 [UUS57559.1]; MST16_13645 [UUS57078.1]; MST16_02205 [UUS58040.1]; MST16_16475 [UUS57579.1]; MST16_16470 [UUS57578.1]; MST16_02810 [UUS58154.1]; MST16_13605 [UUS57070.1]
GT19 (1): MST16_07290 (LpxB) [UUS58937.1]
GT28 (1): MST16_00690 (MurG) [UUS57776.1]
GT30 (1): MST16_00810 [UUS57800.1]
GT51 (3): MST16_11335 (MrcB) [UUS56670.1]; MST16_15170 (PonA) [UUS57349.1]; MST16_12295 (MtgA) [UUS56841.1]
GT119 (2): MST16_06950 (RodA) [UUS58884.1]; MST16_15535 (FtsW) [UUS57410.1]
GT121 (1): MST16_16400 [UUS57564.1]
CE11 (1): MST16_00720 (LpxC) [UUS57782.1]
CBM50 (3): MST16_06250 [UUS59200.1]; MST16_12870 (LysM) [UUS56948.1]; MST16_15895 [UUS57472.1]
CBMnc (1): MST16_09165 [UUS59231.1]

The entry described above is Acinetobacter sp. YH16040_T.